Organism: Nitrosococcus halophilus Nc 4. Proteins placed by automatic annotation (unreviewed entries).

Member: enoyl-[acyl-carrier-protein] reductase (NADH) (EC 1.3.1.9). Genes: Nhal_0797 (D5BXL9)
  a 2,3-saturated acyl-[ACP] + NAD(+) = a (2E)-enoyl-[ACP] + NADH + H(+) [RHEA:10240]
Member: beta-ketoacyl-[acyl-carrier-protein] synthase III (EC 2.3.1.180). Genes: fabH (Nhal_3115, D5BZF3)
  malonyl-[ACP] + acetyl-CoA + H(+) = 3-oxobutanoyl-[ACP] + CO2 + CoA [RHEA:12080]
Member: 3-hydroxyacyl-[acyl-carrier-protein] dehydratase (EC 4.2.1.59); trans-2-decenoyl-[acyl-carrier-protein] isomerase (EC 5.3.3.14). Genes: fabA (Nhal_2778, D5BXT4)
  a (3R)-hydroxyacyl-[ACP] = a (2E)-enoyl-[ACP] + H2O [RHEA:13097]
  (3R)-hydroxydecanoyl-[ACP] = (2E)-decenoyl-[ACP] + H2O [RHEA:41860]
  (2E)-decenoyl-[ACP] = (3Z)-decenoyl-[ACP] [RHEA:23568]
Member: 3-oxoacyl-[acyl-carrier-protein] reductase (EC 1.1.1.100). Genes: Nhal_3117 (D5BZF5)
  a (3R)-hydroxyacyl-[ACP] + NADP(+) = a 3-oxoacyl-[ACP] + NADPH + H(+) [RHEA:17397]
Member: beta-ketoacyl-[acyl-carrier-protein] synthase I (EC 2.3.1.41). Genes: Nhal_2719 (D5BXA9)
  a fatty acyl-[ACP] + malonyl-[ACP] + H(+) = a 3-oxoacyl-[ACP] + holo-[ACP] + CO2 [RHEA:22836]
  (3Z)-decenoyl-[ACP] + malonyl-[ACP] + H(+) = 3-oxo-(5Z)-dodecenoyl-[ACP] + holo-[ACP] + CO2 [RHEA:54940]
Other members. Genes: acpP (Nhal_3118, D5BZF6), Nhal_3119 (D5BZF7), Nhal_3560 (D5C1Z5)

Pathway: fatty acid biosynthesis (lipid metabolism) in Nitrosococcus halophilus Nc 4.
